293424.17 (emmamglass/bacterialvaginosis_interactions): Vitamin B6 metabolism
Organism: uncultured Gardnerella sp.
3 reactions and 2 genes.
The model file names no subsystems; reactions are grouped by the subsystem or pathway that their identifiers have in BiGG, VMH, KEGG or MetaCyc, so a group may be only a fragment of its pathway.
The model names genes by KEGG entries, such as gva:HMPREF0424_0214. These are probably homologs, not this organism's own genes.

1. PYRIDOXINE-4-DEHYDROGENASE-RXN (rxn38275_c), EC 1.1.1.65
   Pyridoxol + NADP ⇌ Pyridoxal + NADPH + H+  (cytosol)
   Genes: gva:HMPREF0424_0214

2. O-Phospho-4-hydroxy-L-threonine phospho-lyase (adding water) (rxn03446_c), EC 4.2.3.1
   4-(Phosphonooxy)-threonine + H2O → 4-Hydroxy-L-threonine + Phosphate  (cytosol)
   Genes: gva:HMPREF0424_1019

3. pyridoxal-5'-phosphate phosphohydrolase (rxn00123_c), EC 3.1.3.74
   Pyridoxal phosphate + H2O → Pyridoxal + Phosphate  (cytosol)

Genes: gva:HMPREF0424_0214, gva:HMPREF0424_1019